Carbohydrate metabolism > starch metabolism > degradation > sugar translocation
Eragrostis curvula, MapMan bin assignment (PLAZA 5.0)

Identifier: 3.2.3.4
Parent bin: Carbohydrate metabolism > starch metabolism > degradation
Child terms with annotated genes: Carbohydrate metabolism > starch metabolism > degradation > sugar translocation > maltose transporter (MEX) (1); Carbohydrate metabolism > starch metabolism > degradation > sugar translocation > glucose transporter (GlcT) (1)

Carbohydrate metabolism > starch metabolism > degradation > sugar translocation > maltose transporter (MEX) (1):
EJB05_39419

Carbohydrate metabolism > starch metabolism > degradation > sugar translocation > glucose transporter (GlcT) (1):
EJB05_31750
